Cul9
Organism: Mus musculus (translated from human by orthology)
Evidence: text mining, prediction, high-throughput screens or automatic expansion of pathway diagrams; not curated as such by hand
Identifier: Q80TT8
Protein name: Cullin-9

Text-mined or predicted regulation:
- Transcription factors without a cited paper, each regulates transcription of Cul9: Bach1, Hes1 [ReMap, DoRothEA confidence D]; Cebpa, Ctcf, Egr1, Ets1, Hnf4a [PAZAR, DoRothEA confidence D]; Elf1 [ENCODE-proximal]; Ep300 [ENCODE-distal]